One subsystem of 8030 (GEMsforTrophicLevels), a genome-scale metabolic model of Salmo salar: 143 reactions and 153 genes (part 2 of 2).

67. HMR_7039, EC 2.4.1.17
   trichloroethanol + UDP-glucuronate => H+ + trichloroethanol glucuronide + UDP  (cytosol)
   Genes: LOC106604038 or LOC106604039 or LOC106580020 or ENSSSAG00000006443 or ENSSSAG00000006447 or LOC106567100 or ENSSSAG00000044153 or ENSSSAG00000047004 or ENSSSAG00000050642 or ugt5g2 or LOC106593806 or ud2a2 or ugt5g1 or LOC106585413 or LOC106590122 or ENSSSAG00000070626 or ENSSSAG00000071436 or ENSSSAG00000071438 or LOC106567841 or LOC106581954 or ENSSSAG00000081490

68. HMR_7040, EC 1.14.14.1
   bromobenzene + H+ + NADPH + O2 => bromobenzene-3,4-oxide + H2O + NADP+  (cytosol)
   Genes: ENSSSAG00000000247 or LOC106593341 or ENSSSAG00000003521 or ENSSSAG00000003527 or ENSSSAG00000003554 or ENSSSAG00000003565 or ENSSSAG00000008587 or LOC106593876 or ENSSSAG00000009434 or ENSSSAG00000009907 or LOC106594163 or LOC106576803 or ENSSSAG00000054672 or ENSSSAG00000054679 or LOC100136926 or LOC100136916 or LOC106568073

69. HMR_7042, EC 3.3.2.9
   bromobenzene-3,4-oxide + H2O => bromobenzene-3,4-dihydrodiol  (cytosol)
   Genes: ephx5

70. HMR_7047
   bromobenzene-3,4-dihydrodiol => 4-bromocatechol + 2 H+  (cytosol)

71. HMR_7046
   4-bromocatechol => 4-bromo-3,5-cyclohexadiene-1,2-dione + 2 H+  (cytosol)

72. HMR_7043
   bromobenzene-3,4-oxide => 4-bromophenol  (cytosol)

73. HMR_7045
   4-bromophenol-2,3-epoxide => 4-bromocatechol  (cytosol)

74. HMR_7048, EC 1.14.14.1
   bromobenzene + H+ + NADPH + O2 <=> bromobenzene-2,3-oxide + H2O + NADP+  (cytosol)
   Genes: ENSSSAG00000000247 or LOC106593341 or ENSSSAG00000003521 or ENSSSAG00000003527 or ENSSSAG00000003554 or ENSSSAG00000003565 or ENSSSAG00000008587 or LOC106593876 or ENSSSAG00000009434 or ENSSSAG00000009907 or LOC106594163 or LOC106576803 or ENSSSAG00000054672 or ENSSSAG00000054679 or LOC100136926 or LOC100136916 or LOC106568073

75. HMR_7049
   2-bromophenol <=> bromobenzene-2,3-oxide  (cytosol)

76. HMR_7051, EC 3.3.2.9
   bromobenzene-2,3-oxide + H2O => bromobenzene-2,3-dihydrodiol  (cytosol)
   Genes: ephx5

77. HMR_7052, EC 1.14.14.1
   7,12-dimethylbenz[a]anthracene + H+ + NADPH + O2 => 1a,11b-dihydro-4,9-dimethylbenz[a]anthra[3,4-b]oxirene + H2O + NADP+  (cytosol)
   Genes: ENSSSAG00000008587 or LOC106576803

78. HMR_7055, EC 3.3.2.9
   1a,11b-dihydro-4,9-dimethylbenz[a]anthra[3,4-b]oxirene + H2O => trans-3,4-dihydro-3,4-dihydroxy-7,12-dimethylbenz[a]anthracene  (cytosol)
   Genes: ephx5

79. HMR_7056, EC 1.14.14.1
   H+ + NADPH + O2 + trans-3,4-dihydro-3,4-dihydroxy-7,12-dimethylbenz[a]anthracene => (1aalpha,2beta,3alpha,11calpha)-1a,2,3,11c-tetrahydro-6,11-dimethylbenzo[6,7]phenanthro[3,4-b]oxirene-2,3-diol + H2O + NADP+  (cytosol)
   Genes: ENSSSAG00000000247 or LOC106593341 or ENSSSAG00000003521 or ENSSSAG00000003527 or ENSSSAG00000003554 or ENSSSAG00000003565 or ENSSSAG00000008587 or LOC106593876 or ENSSSAG00000009434 or ENSSSAG00000009907 or LOC106594163 or LOC106576803 or ENSSSAG00000054672 or ENSSSAG00000054679 or LOC100136926 or LOC100136916 or LOC106568073

80. HMR_7053, EC 1.14.14.1
   7,12-dimethylbenz[a]anthracene + H+ + NADPH + O2 => 7-hydroxymethyl-12-methylbenz[a]anthracene + H2O + NADP+  (cytosol)
   Genes: ENSSSAG00000000247 or LOC106593341 or ENSSSAG00000003521 or ENSSSAG00000003527 or ENSSSAG00000003554 or ENSSSAG00000003565 or ENSSSAG00000008587 or LOC106593876 or ENSSSAG00000009434 or ENSSSAG00000009907 or LOC106594163 or LOC106576803 or ENSSSAG00000054672 or ENSSSAG00000054679 or LOC100136926 or LOC100136916 or LOC106568073

81. HMR_7057, EC 2.8.2.14
   7-hydroxymethyl-12-methylbenz[a]anthracene + PAPS => 7-hydroxymethyl-12-methylbenz[a]anthracene sulfate + PAP  (cytosol)
   Genes: ENSSSAG00000045035 or ENSSSAG00000069140 or ENSSSAG00000077915 or LOC106566634 or ENSSSAG00000078708 or st1s3

82. HMR_7054, EC 1.14.14.1
   7,12-dimethylbenz[a]anthracene + H+ + NADPH + O2 => 7,12-dimethylbenz[a]anthracene 5,6-oxide + H2O + NADP+  (cytosol)
   Genes: ENSSSAG00000000247 or LOC106593341 or ENSSSAG00000003521 or ENSSSAG00000003527 or ENSSSAG00000003554 or ENSSSAG00000003565 or ENSSSAG00000008587 or LOC106593876 or ENSSSAG00000009434 or ENSSSAG00000009907 or LOC106594163 or LOC106576803 or ENSSSAG00000054672 or ENSSSAG00000054679 or LOC100136926 or LOC100136916 or LOC106568073

83. HMR_7058, EC 3.3.2.9
   7,12-dimethylbenz[a]anthracene 5,6-oxide + H2O => trans-5,6-dihydro-5,6-dihydroxy-7,12-dimethylbenz[a]anthracene  (cytosol)
   Genes: ephx5

84. HMR_7059, EC 1.1.1.146, 1.1.1.184, 1.3.1.20
   4-(n-nitrosomethylamino)-1-(3-pyridyl)-1-butanone + H+ + NADPH => 4-(methylnitrosamino)-1-(3-pyridyl)-1-butanol + NADP+  (cytosol)
   Genes: ENSSSAG00000003984 or ENSSSAG00000004893 or dkga or LOC106562179 or ENSSSAG00000006641 or zgc:56622 or cbr1 or LOC106563954 or ENSSSAG00000008346 or zgc:101858 or ENSSSAG00000014680 or LOC106601273 or ENSSSAG00000038391 or si:dkey-12e7.4 or dhrs4 or ENSSSAG00000043161 or ENSSSAG00000045054 or LOC106586438 or zgc:65997 or ENSSSAG00000059598 or zgc:110339 or ENSSSAG00000063764 or zgc:158868 or dhdh or dhdh.2 or ENSSSAG00000076756 or zgc:113054 or ENSSSAG00000077830 or LOC106582779 or ENSSSAG00000080514

85. HMR_7065, EC 2.4.1.17
   4-(methylnitrosamino)-1-(3-pyridyl)-1-butanol + UDP-glucuronate => 4-(methylnitrosamino)-1-(3-pyridyl)-1-butanol glucuronide + UDP  (cytosol)
   Genes: LOC106604038 or LOC106604039 or LOC106580020 or ENSSSAG00000006443 or ENSSSAG00000006447 or LOC106567100 or ENSSSAG00000044153 or ENSSSAG00000047004 or ENSSSAG00000050642 or ugt5g2 or LOC106593806 or ud2a2 or ugt5g1 or LOC106585413 or LOC106590122 or ENSSSAG00000070626 or ENSSSAG00000071436 or ENSSSAG00000071438 or LOC106567841 or LOC106581954 or ENSSSAG00000081490

86. HMR_7066, EC 2.4.1.17
   4-(methylnitrosamino)-1-(3-pyridyl)-1-butanol + UDP-glucuronate => NNAL-N-glucuronide + UDP  (cytosol)
   Genes: LOC106604038 or LOC106604039 or LOC106580020 or ENSSSAG00000006443 or ENSSSAG00000006447 or LOC106567100 or ENSSSAG00000044153 or ENSSSAG00000047004 or ENSSSAG00000050642 or ugt5g2 or LOC106593806 or ud2a2 or ugt5g1 or LOC106585413 or LOC106590122 or ENSSSAG00000070626 or ENSSSAG00000071436 or ENSSSAG00000071438 or LOC106567841 or LOC106581954 or ENSSSAG00000081490

87. HMR_7067
   4-(methylnitrosamino)-1-(3-pyridyl)-1-butanol + H+ + NADPH + O2 => 4-(methylnitrosamino)-1-(3-pyridyl-N-oxide)-1-butanol + H2O + NADP+  (cytosol)

88. HMR_7060, EC 1.14.14.1
   4-(n-nitrosomethylamino)-1-(3-pyridyl)-1-butanone + H+ + NADPH + O2 => 4-[(hydroxymethyl)nitrosoamino]-1-(3-pyridinyl)-1-butanone + H2O + NADP+  (cytosol)
   Genes: ENSSSAG00000000247 or LOC106593341 or ENSSSAG00000003521 or ENSSSAG00000003527 or ENSSSAG00000003554 or ENSSSAG00000003565 or ENSSSAG00000008587 or LOC106593876 or ENSSSAG00000009434 or ENSSSAG00000009907 or LOC106594163 or LOC106576803 or ENSSSAG00000054672 or ENSSSAG00000054679 or LOC100136926 or LOC100136916 or LOC106568073

89. HMR_7068
   4-[(hydroxymethyl)nitrosoamino]-1-(3-pyridinyl)-1-butanone => 4-(nitrosoamino)-1-(3-pyridinyl)-1-butanone + formaldehyde  (cytosol)

90. HMR_7069
   4-(nitrosoamino)-1-(3-pyridinyl)-1-butanone => 4-hydroxy-1-(3-pyridinyl)-1-butanone + nitrogen  (cytosol)

91. HMR_7070
   4-hydroxy-1-(3-pyridinyl)-1-butanone + NADPH + O2 => 3-succinoylpyridine + H+ + H2O + NADP+  (cytosol)

92. HMR_7062
   4-(n-nitrosomethylamino)-1-(3-pyridyl)-1-butanone + H+ + NADPH + O2 => 4-(methylnitrosamino)-1-(1-oxido-3-pyridinyl)-1-butanone + H2O + NADP+  (cytosol)

93. HMR_7071
   4-hydroxy-4-(methylnitrosoamino)-1-(3-pyridinyl)-1-butanone => 4-oxo-1-(3-pyridyl)-1-butanone + N-nitrosomethanamine  (cytosol)

94. HMR_7072
   4-oxo-1-(3-pyridyl)-1-butanone + H+ + NADPH + O2 => 3-succinoylpyridine + H2O + NADP+  (cytosol)

95. HMR_7073
   1-(methylnitrosoamino)-4-(3-pyridinyl)-1,4-butanediol => 5-(3-pyridyl)-2-hydroxytetrahydrofuran + N-nitrosomethanamine  (cytosol)

96. HMR_7074
   5-(3-pyridyl)-2-hydroxytetrahydrofuran + NADPH + O2 => gamma-hydroxy-3-pyridinebutanoate + H2O + NADP+  (cytosol)

97. HMR_7077
   alpha-[3-[(hydroxymethyl)nitrosoamino]propyl]-3-pyridinemethanol => alpha-[3-(nitrosoamino)propyl]-3-pyridinemethanol + formaldehyde  (cytosol)

98. HMR_7075
   alpha-[3-(nitrosoamino)propyl]-3-pyridinemethanol => 1-(3-pyridinyl)-1,4-butanediol + nitrogen  (cytosol)

99. HMR_7076
   1-(3-pyridinyl)-1,4-butanediol + NADPH + O2 => gamma-hydroxy-3-pyridinebutanoate + 2 H+ + H2O + NADP+  (cytosol)

100. HMR_7078, EC 1.14.14.1
   1-nitronaphthalene + 2 H+ + NADPH + O2 => 1-nitronaphthalene-5,6-oxide + H2O + NADP+  (cytosol)
   Genes: ENSSSAG00000000247 or LOC106593341 or ENSSSAG00000003521 or ENSSSAG00000003527 or ENSSSAG00000003554 or ENSSSAG00000003565 or ENSSSAG00000008587 or LOC106593876 or ENSSSAG00000009434 or ENSSSAG00000009907 or LOC106594163 or LOC106576803 or ENSSSAG00000054672 or ENSSSAG00000054679 or LOC100136926 or LOC100136916 or LOC106568073

101. HMR_7081, EC 3.3.2.9
   1-nitronaphthalene-5,6-oxide + H2O => 1-nitro-5,6-dihydroxy-dihydronaphthalene  (cytosol)
   Genes: ephx5

102. HMR_7082, EC 1.14.14.1
   1-nitronaphthalene + 2 H+ + NADPH + O2 => 1-nitronaphthalene-7,8-oxide + H2O + NADP+  (cytosol)
   Genes: ENSSSAG00000000247 or LOC106593341 or ENSSSAG00000003521 or ENSSSAG00000003527 or ENSSSAG00000003554 or ENSSSAG00000003565 or ENSSSAG00000008587 or LOC106593876 or ENSSSAG00000009434 or ENSSSAG00000009907 or LOC106594163 or LOC106576803 or ENSSSAG00000054672 or ENSSSAG00000054679 or LOC100136926 or LOC100136916 or LOC106568073

103. HMR_7085
   1-nitronaphthalene + 3 H+ => 1-nitrosonaphthalene + H2O  (cytosol)

104. HMR_7086
   1-nitrosonaphthalene + 2 H+ => N-hydroxy-1-aminonaphthalene  (cytosol)

105. HMR_7087
   2 H+ + N-hydroxy-1-aminonaphthalene => 1-naphthylamine + H2O  (cytosol)

106. HMR_7088, EC 1.14.14.1
   1,1-dichloroethylene + H+ + NADPH + O2 => 2,2-dichloroacetaldehyde + H2O + NADP+  (cytosol)
   Genes: ENSSSAG00000000247 or LOC106593341 or ENSSSAG00000003521 or ENSSSAG00000003527 or ENSSSAG00000003554 or ENSSSAG00000003565 or ENSSSAG00000008587 or LOC106593876 or ENSSSAG00000009434 or ENSSSAG00000009907 or LOC106594163 or LOC106576803 or ENSSSAG00000054672 or ENSSSAG00000054679 or LOC100136926 or LOC100136916 or LOC106568073

107. HMR_7090
   2,2-dichloroacetaldehyde + H2O => 2,2-dichloro-1,1-ethanediol  (cytosol)

108. HMR_7091, EC 1.14.14.1
   1,1-dichloroethylene + H+ + NADPH + O2 => 1,1-dichloroethylene epoxide + H2O + NADP+  (cytosol)
   Genes: ENSSSAG00000000247 or LOC106593341 or ENSSSAG00000003521 or ENSSSAG00000003527 or ENSSSAG00000003554 or ENSSSAG00000003565 or ENSSSAG00000008587 or LOC106593876 or ENSSSAG00000009434 or ENSSSAG00000009907 or LOC106594163 or LOC106576803 or ENSSSAG00000054672 or ENSSSAG00000054679 or LOC100136926 or LOC100136916 or LOC106568073

109. HMR_7096, EC 1.14.14.1
   1,1-dichloroethylene + H+ + NADPH + O2 => chloroacetyl chloride + H2O + NADP+  (cytosol)
   Genes: ENSSSAG00000000247 or LOC106593341 or ENSSSAG00000003521 or ENSSSAG00000003527 or ENSSSAG00000003554 or ENSSSAG00000003565 or ENSSSAG00000008587 or LOC106593876 or ENSSSAG00000009434 or ENSSSAG00000009907 or LOC106594163 or LOC106576803 or ENSSSAG00000054672 or ENSSSAG00000054679 or LOC100136926 or LOC100136916 or LOC106568073

110. HMR_7098
   chloroacetyl chloride + H2O => chloride + chloroacetic acid + 2 H+  (cytosol)

111. HMR_7688, EC 2.8.2.1
   PAPS + PNP => 4-nitrophenyl-sulfate + H+ + PAP  (cytosol)
   Genes: LOC106590817 or ENSSSAG00000002433 or ENSSSAG00000003356 or ENSSSAG00000004518 or ENSSSAG00000024738 or ENSSSAG00000045035 or LOC106579313 or ENSSSAG00000054467 or LOC106594461 or ENSSSAG00000065705 or LOC106605525 or LOC106587159 or ENSSSAG00000069140 or ENSSSAG00000069417 or LOC106562189 or ENSSSAG00000077915 or LOC106566634 or ENSSSAG00000078708 or st1s3

112. HMR_8036, EC 1.14.15.3
   H+ + lauric acid + NADPH + O2 => 12-hydroxydodecanoic acid + H2O + NADP+  (cytosol)
   Genes: LOC106592262 or LOC106605105 or cyp4t8

113. HMR_8037, EC 1.14.15.3
   H+ + myristic acid + NADPH + O2 => 14-hydroxytetradecanoic acid + H2O + NADP+  (cytosol)
   Genes: LOC106592262 or LOC106605105 or cyp4t8

114. HMR_8038, EC 1.14.15.3
   H+ + NADPH + O2 + palmitate => 16-hydroxyhexadecanoic acid + H2O + NADP+  (cytosol)
   Genes: LOC106592262 or LOC106605105 or cyp4t8

115. HMR_8055, EC 1.14.13.32
   H+ + NADPH + nifedipine + O2 => H2O + hydroxy-nifedipine + NADP+  (cytosol)
   Genes: ENSSSAG00000000247 or LOC106593341 or ENSSSAG00000003521 or ENSSSAG00000003527 or ENSSSAG00000003554 or ENSSSAG00000003565 or LOC106593876 or ENSSSAG00000009434 or ENSSSAG00000009907 or LOC106594163 or ENSSSAG00000054672 or ENSSSAG00000054679 or LOC106568073

116. HMR_8059, EC 1.14.14.1
   ebastine + H+ + NADPH + O2 => H2O + hydroxylated-ebastine + NADP+  (endoplasmic reticulum)
   Genes: LOC106592262 or LOC106605105 or cyp4t8

117. HMR_6536, EC 1.11.1.7
   H+ + hypochlorite + nitrite <=> H2O + nitryl-chloride  (cytosol)
   Genes: LOC106564853 or LOC106610765 or mpx or ENSSSAG00000056784 or epx or LOC106572928 or ENSSSAG00000072412 or ENSSSAG00000072536
   Evidence: PMID 9450756

118. HMR_9569, EC 3.1.3.1, 3.1.3.2, 3.1.3.41
   4-nitrophenyl-phosphate + H2O => Pi + PNP  (extracellular)
   Genes: LOC100286407 or LOC106562593 or ENSSSAG00000004389 or LOC106565890 or ENSSSAG00000005745 or ENSSSAG00000005907 or LOC106589400 or alpi.2 or ENSSSAG00000009172 or ppa6 or aldh3a2b or LOC106613131 or LOC106579179 or LOC106586637 or acpl2 or aldh3a2 or aldh3b4 or LOC106561944 or ppb
   Evidence: PMID 11797369, 1730777, 388794

119. Unspecific Monooxygenase, EC 1.14.14.1
   benzo[a]pyrene + H+ + NADPH + O2 => H2O + NADP+ + Benzo[A]Pyrene-2,3-Oxide  (cytosol)

120. Microsomal Epoxide Hydrolase, EC 3.3.2.9
   H2O + Benzo[A]Pyrene-2,3-Oxide => Benzo[A]Pyrene-2,3-Diol  (cytosol)
   Genes: LOC106611412 or ephx2

121. Unspecific Monooxygenase, EC 1.14.14.1
   H+ + NADPH + O2 + benzo[a]pyrene => H2O + NADP+ + Benzo[A]Pyrene-2,3-Oxide  (endoplasmic reticulum)
   Genes: ENSSSAG00000000247 or LOC106593341 or ENSSSAG00000003521 or ENSSSAG00000003527 or ENSSSAG00000003554 or ENSSSAG00000003565 or ENSSSAG00000008587 or LOC106593876 or ENSSSAG00000009434 or ENSSSAG00000009907 or LOC106594163 or LOC106592262 or LOC106605105 or LOC106576803 or ENSSSAG00000054672 or ENSSSAG00000054679 or LOC106587170 or LOC106577419 or cyp19a1b or LOC106562534 or LOC100136926 or cyp4t8 or LOC100136916 or LOC106568073

122. Microsomal Epoxide Hydrolase, EC 3.3.2.9
   H2O + Benzo[A]Pyrene-2,3-Oxide => Benzo[A]Pyrene-2,3-Diol  (endoplasmic reticulum)
   Genes: ephx5

123. Microsomal Epoxide Hydrolase, EC 3.3.2.9
   H2O + Benzo[A]Pyrene-2,3-Oxide => Benzo[A]Pyrene-2,3-Diol  (peroxisome)
   Genes: LOC106611412 or ephx2

124. Microsomal Epoxide Hydrolase, EC 3.3.2.9
   H2O + benzo[a]pyrene-4,5-oxide => 2 H+ + Benzo[A]Pyrene-4,5-Diol  (endoplasmic reticulum)
   Genes: ephx5

125. Microsomal Epoxide Hydrolase, EC 3.3.2.9
   H2O + benzo[a]pyrene-4,5-oxide => 2 H+ + Benzo[A]Pyrene-4,5-Diol  (peroxisome)
   Genes: LOC106611412 or ephx2

126. Microsomal Epoxide Hydrolase, EC 3.3.2.9
   H2O + benzo[a]pyrene-9,10-oxide => 2 H+ + Benzo[A]Pyrene-9,10-Diol  (endoplasmic reticulum)
   Genes: ephx5

127. Microsomal Epoxide Hydrolase, EC 3.3.2.9
   H2O + benzo[a]pyrene-9,10-oxide => 2 H+ + Benzo[A]Pyrene-9,10-Diol  (peroxisome)
   Genes: LOC106611412 or ephx2

128. Unspecific Monooxygenase, EC 1.14.14.1
   7,12-dimethylbenz[a]anthracene + H+ + NADPH + O2 => H2O + NADP+ + 7,12-Dimethylbenz[A]Anthracene-3,4-Oxide  (cytosol)

129. Microsomal Epoxide Hydrolase, EC 3.3.2.9
   H2O + 7,12-Dimethylbenz[A]Anthracene-3,4-Oxide => 7,12-Dimethylbenz[A]Anthracene-3,4-Diol  (cytosol)
   Genes: LOC106611412 or ephx2

130. Unspecific Monooxygenase, EC 1.14.14.1
   H+ + NADPH + O2 + 7,12-Dimethylbenz[A]Anthracene-3,4-Diol => H2O + NADP+ + 7,12-Dimethylbenz[A]Anthracene-3,4-Diol-1,2-Epoxide  (cytosol)

131. Unspecific Monooxygenase, EC 1.14.14.1
   H+ + NADPH + O2 + 7,12-dimethylbenz[a]anthracene => H2O + NADP+ + 7,12-Dimethylbenz[A]Anthracene-3,4-Oxide  (endoplasmic reticulum)
   Genes: ENSSSAG00000000247 or LOC106593341 or ENSSSAG00000003521 or ENSSSAG00000003527 or ENSSSAG00000003554 or ENSSSAG00000003565 or ENSSSAG00000008587 or LOC106593876 or ENSSSAG00000009434 or ENSSSAG00000009907 or LOC106594163 or LOC106592262 or LOC106605105 or LOC106576803 or ENSSSAG00000054672 or ENSSSAG00000054679 or LOC106587170 or LOC106577419 or cyp19a1b or LOC106562534 or LOC100136926 or cyp4t8 or LOC100136916 or LOC106568073

132. Microsomal Epoxide Hydrolase, EC 3.3.2.9
   H2O + 7,12-Dimethylbenz[A]Anthracene-3,4-Oxide => 7,12-Dimethylbenz[A]Anthracene-3,4-Diol  (endoplasmic reticulum)
   Genes: ephx5

133. Unspecific Monooxygenase, EC 1.14.14.1
   H+ + NADPH + O2 + 7,12-Dimethylbenz[A]Anthracene-3,4-Diol => H2O + NADP+ + 7,12-Dimethylbenz[A]Anthracene-3,4-Diol-1,2-Epoxide  (endoplasmic reticulum)
   Genes: ENSSSAG00000000247 or LOC106593341 or ENSSSAG00000003521 or ENSSSAG00000003527 or ENSSSAG00000003554 or ENSSSAG00000003565 or ENSSSAG00000008587 or LOC106593876 or ENSSSAG00000009434 or ENSSSAG00000009907 or LOC106594163 or LOC106592262 or LOC106605105 or LOC106576803 or ENSSSAG00000054672 or ENSSSAG00000054679 or LOC106587170 or LOC106577419 or cyp19a1b or LOC106562534 or LOC100136926 or cyp4t8 or LOC100136916 or LOC106568073

134. Microsomal Epoxide Hydrolase, EC 3.3.2.9
   H2O + 7,12-Dimethylbenz[A]Anthracene-3,4-Oxide => 7,12-Dimethylbenz[A]Anthracene-3,4-Diol  (peroxisome)
   Genes: LOC106611412 or ephx2

135. Unspecific Monooxygenase, EC 1.14.14.1
   H+ + NADPH + O2 + Dibenzo[A,L]Pyrene => H2O + NADP+ + Dibenzo[A,L]Pyrene-11,12-Epoxide  (cytosol)

136. Microsomal Epoxide Hydrolase, EC 3.3.2.9
   H2O + Dibenzo[A,L]Pyrene-11,12-Epoxide => Dibenzo[A,L]Pyrene-11,12-Diol  (cytosol)
   Genes: LOC106611412 or ephx2

137. Unspecific Monooxygenase, EC 1.14.14.1
   NADPH + O2 + Dibenzo[A,L]Pyrene-11,12-Diol => H+ + H2O + NADP+ + Dibenzo[A,L]Pyrene-11,12-Diol-13,14-Epoxide  (cytosol)

138. Unspecific Monooxygenase, EC 1.14.14.1
   H+ + NADPH + O2 + Dibenzo[A,L]Pyrene => H2O + NADP+ + Dibenzo[A,L]Pyrene-11,12-Epoxide  (endoplasmic reticulum)
   Genes: ENSSSAG00000000247 or LOC106593341 or ENSSSAG00000003521 or ENSSSAG00000003527 or ENSSSAG00000003554 or ENSSSAG00000003565 or ENSSSAG00000008587 or LOC106593876 or ENSSSAG00000009434 or ENSSSAG00000009907 or LOC106594163 or LOC106592262 or LOC106605105 or LOC106576803 or ENSSSAG00000054672 or ENSSSAG00000054679 or LOC106587170 or LOC106577419 or cyp19a1b or LOC106562534 or LOC100136926 or cyp4t8 or LOC100136916 or LOC106568073

139. Microsomal Epoxide Hydrolase, EC 3.3.2.9
   H2O + Dibenzo[A,L]Pyrene-11,12-Epoxide => Dibenzo[A,L]Pyrene-11,12-Diol  (endoplasmic reticulum)
   Genes: ephx5

140. Unspecific Monooxygenase, EC 1.14.14.1
   NADPH + O2 + Dibenzo[A,L]Pyrene-11,12-Diol => H+ + H2O + NADP+ + Dibenzo[A,L]Pyrene-11,12-Diol-13,14-Epoxide  (endoplasmic reticulum)
   Genes: ENSSSAG00000000247 or LOC106593341 or ENSSSAG00000003521 or ENSSSAG00000003527 or ENSSSAG00000003554 or ENSSSAG00000003565 or ENSSSAG00000008587 or LOC106593876 or ENSSSAG00000009434 or ENSSSAG00000009907 or LOC106594163 or LOC106592262 or LOC106605105 or LOC106576803 or ENSSSAG00000054672 or ENSSSAG00000054679 or LOC106587170 or LOC106577419 or cyp19a1b or LOC106562534 or LOC100136926 or cyp4t8 or LOC100136916 or LOC106568073

141. Microsomal Epoxide Hydrolase, EC 3.3.2.9
   H2O + Dibenzo[A,L]Pyrene-11,12-Epoxide => Dibenzo[A,L]Pyrene-11,12-Diol  (peroxisome)
   Genes: LOC106611412 or ephx2

Boundary reactions, extracellular, both ways: lovastatin-hydroxyacid form; pitavastatin-M13.

Subsystem: Xenobiotics metabolism